D-ribose degradation in Hafnia paralvei

Class: Carbohydrate metabolism. Proteins placed by automatic annotation (unreviewed entries).

Sub-pathway: D-ribose 5-phosphate from beta-D-ribopyranose
Step 1 of 2: D-ribose pyranase (EC 5.4.99.62). Genes: rbsD (CJD50_18680, A0A2A2M8R5)
  beta-D-ribopyranose = beta-D-ribofuranose [RHEA:25432]
Step 2 of 2: ribokinase (EC 2.7.1.15). Genes: rbsK (CJD50_18700, A0A2A2M8X1)
  D-ribose + ATP = D-ribose 5-phosphate + ADP + H(+) [RHEA:13697]
